L-tryptophan biosynthesis in Oryza meyeriana var. granulata

Class: Amino-acid biosynthesis. Proteins placed by automatic annotation (unreviewed entries).

Sub-pathway: L-tryptophan from chorismate
Step 4 of 5: indole-3-glycerol-phosphate synthase (EC 4.1.1.48). Genes: E2562_026946 (A0A6G1BNW3), E2562_002836 (A0A6G1BRV9), E2562_031780 (A0A6G1CJU8), E2562_036603 (A0A6G1DAR9)
  1-(2-carboxyphenylamino)-1-deoxy-D-ribulose 5-phosphate + H(+) = (1S,2R)-1-C-(indol-3-yl)glycerol 3-phosphate + CO2 + H2O [RHEA:23476]
Step 5 of 5: tryptophan synthase (EC 4.2.1.20). Genes: E2562_015534 (A0A6G1CR56), E2562_031345 (A0A6G1D8Q0), E2562_018998 (A0A6G1DJW9), E2562_018997 (A0A6G1DJZ5), E2562_026518 (A0A6G1DR27)
  (1S,2R)-1-C-(indol-3-yl)glycerol 3-phosphate + L-serine = D-glyceraldehyde 3-phosphate + L-tryptophan + H2O [RHEA:10532]

Not placed at a step:
Other members. Genes: E2562_013968 (A0A6G1DIJ9), E2562_013139 (A0A6G1F7S0)
